A KEGG organism pathway
Organism: Remersonia thermophila (Eukaryotes > Fungi > Ascomycetes > Sordariomycetes)
The steps and any description are KEGG's general ones. This genome's genes are matched to them by orthology.

Genes
VTJ83DRAFT_5900 (98127196): 20S proteasome subunit alpha 6 [K02725; EC 3.4.25.1]
VTJ83DRAFT_6810 (98128207): 20S proteasome subunit alpha 2 [K02726; EC 3.4.25.1]
VTJ83DRAFT_2461 (98123378): 20S proteasome subunit alpha 7 [K02727; EC 3.4.25.1]
VTJ83DRAFT_7061 (98128486): 20S proteasome subunit alpha 3 [K02728; EC 3.4.25.1]
VTJ83DRAFT_4801 (98125975): 20S proteasome subunit alpha 5 [K02729; EC 3.4.25.1]
VTJ83DRAFT_4045 (98125135): 20S proteasome subunit alpha 1 [K02730; EC 3.4.25.1]
VTJ83DRAFT_1161 (98121934): 20S proteasome subunit alpha 4 [K02731; EC 3.4.25.1]
VTJ83DRAFT_2073 (98122947): 20S proteasome subunit beta 6 [K02732; EC 3.4.25.1]
VTJ83DRAFT_5816 (98127102): 20S proteasome subunit beta 4 [K02734; EC 3.4.25.1]
VTJ83DRAFT_526 (98126484): 20S proteasome subunit beta 3 [K02735; EC 3.4.25.1]
VTJ83DRAFT_6001 (98127309): 20S proteasome subunit beta 7 [K02736; EC 3.4.25.1]
VTJ83DRAFT_2140 (98123022): 20S proteasome subunit beta 5 [K02737; EC 3.4.25.1]
VTJ83DRAFT_3080 (98124066): 20S proteasome subunit beta 1 [K02738; EC 3.4.25.1]
VTJ83DRAFT_645 (98127806): 20S proteasome subunit beta 2 [K02739; EC 3.4.25.1]
VTJ83DRAFT_4963 (98126154): 26S proteasome regulatory subunit N1 [K03028]
VTJ83DRAFT_5938 (98127237): 26S proteasome regulatory subunit N10 [K03029]
VTJ83DRAFT_742 (98128884): 26S proteasome regulatory subunit N11 [K03030]
VTJ83DRAFT_2934 (98123903): 26S proteasome regulatory subunit N12 [K03031]
VTJ83DRAFT_3623 (98124666): 26S proteasome regulatory subunit N2 [K03032]
VTJ83DRAFT_3172 (98124165): 26S proteasome regulatory subunit N3 [K03033]
VTJ83DRAFT_1825 (98122671): 26S proteasome regulatory subunit N5 [K03035]
VTJ83DRAFT_6636 (98128013): 26S proteasome regulatory subunit N6 [K03036]
VTJ83DRAFT_7379 (98128838): 26S proteasome regulatory subunit N7 [K03037]
VTJ83DRAFT_6450 (98127807): 26S proteasome regulatory subunit N8 [K03038]
VTJ83DRAFT_2961 (98123933): 26S proteasome regulatory subunit N9 [K03039]
VTJ83DRAFT_663 (98128006): 26S proteasome regulatory subunit T1 [K03061]
VTJ83DRAFT_3780 (98124840): 26S proteasome regulatory subunit T2 [K03062]
VTJ83DRAFT_3192 (98124187): 26S proteasome regulatory subunit T3 [K03063]
VTJ83DRAFT_6003 (98127311): 26S proteasome regulatory subunit T4 [K03064]
VTJ83DRAFT_4349 (98125472): 26S proteasome regulatory subunit T5 [K03065]
VTJ83DRAFT_6201 (98127531): 26S proteasome regulatory subunit T6 [K03066]
VTJ83DRAFT_475 (98125917): 26S proteasome regulatory subunit N13 [K06691]
VTJ83DRAFT_558 (98126839): 26S proteasome regulatory subunit N4 [K06693]
VTJ83DRAFT_7119 (98128550): proteasome activator subunit 4 [K06699]
VTJ83DRAFT_4620 (98125774): 26 proteasome complex subunit DSS1 [K10881]
VTJ83DRAFT_4135 (98125235): proteasome maturation protein [K11599]

Name of this pathway: Proteasome - Remersonia thermophila
KEGG pathway rthe03050
Class: Genetic Information Processing > Folding, sorting and degradation
